Pathway: Pantothenate and CoA biosynthesis - Mycobacterium kubicae
KEGG pathway mku00770
Organism: Mycobacterium kubicae (Prokaryotes > Bacteria > Actinomycetota > Mycobacterium)
The steps and any description are KEGG's general ones. This genome's genes are matched to them by orthology.
Class: Metabolism > Metabolism of cofactors and vitamins

[Pantothenate biosynthesis, valine/L-aspartate => pantothenate (module M00119, complete in this genome)]
Step 1: L-Valine <=> 3-Methyl-2-oxobutanoic acid. L-Valine + 2-Oxoglutarate <=> 3-Methyl-2-oxobutanoic acid + L-Glutamate (R01214, EC 2.6.1.42). Catalysed by branched-chain amino acid aminotransferase: I2456_15700.
Step 2: 3-Methyl-2-oxobutanoic acid => 2-Dehydropantoate. 5,10-Methylenetetrahydrofolate + 3-Methyl-2-oxobutanoic acid + H2O <=> Tetrahydrofolate + 2-Dehydropantoate (R01226, EC 2.1.2.11). Catalysed by 3-methyl-2-oxobutanoate hydroxymethyltransferase: panB (I2456_15825).
Step 3: 2-Dehydropantoate <=> (R)-Pantoate. (R)-Pantoate + NADP+ <=> 2-Dehydropantoate + NADPH + H+ (R02472, EC 1.1.1.169). Catalysed by 2-dehydropantoate 2-reductase: I2456_01175, I2456_04410, I2456_10520.
Step 4: New starting compound: L-Aspartate => beta-Alanine. L-Aspartate <=> beta-Alanine + CO2 (R00489, EC 4.1.1.11). Catalysed by aspartate 1-decarboxylase: I2456_25890.
Step 5: (R)-Pantoate + beta-Alanine => Pantothenate. ATP + (R)-Pantoate + beta-Alanine <=> AMP + Diphosphate + Pantothenate (R02473, EC 6.3.2.1). Catalysed by pantoate--beta-alanine ligase: I2456_25895.

[Coenzyme A biosynthesis, pantothenate => CoA (module M00120, complete in this genome)]
Step 1: Pantothenate => D-4'-Phosphopantothenate. ATP + Pantothenate <=> ADP + D-4'-Phosphopantothenate (R03018, EC 2.7.1.33). Catalysed by type I pantothenate kinase: I2456_20685; type III pantothenate kinase: I2456_25885.
Step 2: D-4'-Phosphopantothenate => (R)-4'-Phosphopantothenoyl-L-cysteine. CTP + D-4'-Phosphopantothenate + L-Cysteine <=> CMP + Diphosphate + (R)-4'-Phosphopantothenoyl-L-cysteine (R04231, EC 6.3.2.5). Catalysed by phosphopantothenoylcysteine decarboxylase / phosphopantothenate---cysteine ligase: coaBC (I2456_10785).
Step 3: (R)-4'-Phosphopantothenoyl-L-cysteine => Pantetheine 4'-phosphate. (R)-4'-Phosphopantothenoyl-L-cysteine <=> Pantetheine 4'-phosphate + CO2 (R03269, EC 4.1.1.36). Catalysed by phosphopantothenoylcysteine decarboxylase / phosphopantothenate---cysteine ligase: coaBC.
Step 4: Pantetheine 4'-phosphate <=> Dephospho-CoA. ATP + Pantetheine 4'-phosphate <=> Diphosphate + Dephospho-CoA (R03035, EC 2.7.7.3). Catalysed by pantetheine-phosphate adenylyltransferase: coaD (I2456_08925).
Step 5: Dephospho-CoA => CoA. ATP + Dephospho-CoA <=> ADP + CoA (R00130, EC 2.7.1.24). Catalysed by dephospho-CoA kinase: I2456_12055.

[Further reactions]
- 3-Aminopropanal => beta-Alanine. 3-Aminopropanal + NAD+ + H2O <=> beta-Alanine + NADH + H+ (R00904, EC 1.2.1.3). Catalysed by aldehyde dehydrogenase (NAD+): I2456_02065, I2456_02725, I2456_11680, I2456_18660, I2456_20000, I2456_20335, I2456_22450, I2456_25105.
- Pantetheine 4'-phosphate <=> Dephospho-CoA. Dephospho-CoA + H2O <=> Pantetheine 4'-phosphate + AMP (R03036, EC 3.6.1.9). Catalysed by nucleoside triphosphate diphosphatase: I2456_21140.
- CoA + Apo-[acyl-carrier protein] => Acyl-carrier protein + Adenosine 3',5'-bisphosphate. CoA + Apo-[acyl-carrier protein] <=> Adenosine 3',5'-bisphosphate + Acyl-carrier protein (R01625, EC 2.7.8.7). Catalysed by holo-[acyl-carrier protein] synthase: I2456_18635.
- Pyruvate => (S)-2-Acetolactate. (S)-2-Acetolactate + CO2 <=> 2 Pyruvate (R00226, EC 2.2.1.6). Catalysed by acetolactate synthase I/II/III large subunit: I2456_02795, alsS (I2456_07585), I2456_08725, I2456_25380; acetolactate synthase I/III small subunit: ilvN (I2456_08730).
- (S)-2-Acetolactate => (R)-2,3-Dihydroxy-3-methylbutanoate. (R)-2,3-Dihydroxy-3-methylbutanoate + NADP+ <=> (S)-2-Acetolactate + NADPH + H+ (R04439, EC 1.1.1.86). Catalysed by ketol-acid reductoisomerase: ilvC (I2456_08735).
- (R)-2,3-Dihydroxy-3-methylbutanoate => 3-Methyl-2-oxobutanoic acid. (R)-2,3-Dihydroxy-3-methylbutanoate <=> 3-Methyl-2-oxobutanoic acid + H2O (R04441, EC 4.2.1.9). Catalysed by dihydroxy-acid dehydratase: ilvD (I2456_02435).
- Pantetheine => Pantetheine 4'-phosphate. ATP + Pantetheine <=> ADP + Pantetheine 4'-phosphate (R02971, EC 2.7.1.33). Catalysed by type I pantothenate kinase: I2456_20685; type III pantothenate kinase: I2456_25885.
- N-((R)-Pantothenoyl)-L-cysteine => (R)-4'-Phosphopantothenoyl-L-cysteine. ATP + N-((R)-Pantothenoyl)-L-cysteine <=> ADP + (R)-4'-Phosphopantothenoyl-L-cysteine (R04391, EC 2.7.1.33). Catalysed by type I pantothenate kinase: I2456_20685; type III pantothenate kinase: I2456_25885.

[Modules complete in this genome]
- Valine/isoleucine biosynthesis, pyruvate => valine / 2-oxobutanoate => isoleucine (M00019)
- Pantothenate biosynthesis, valine/L-aspartate => pantothenate (M00119)
- Coenzyme A biosynthesis, pantothenate => CoA (M00120)
